Organism: Aspergillus fischeri NRRL 181. Proteins placed by automatic annotation (unreviewed entries).

Sub-pathway: S-adenosyl-L-methionine from L-methionine
Step 1 of 1: methionine adenosyltransferase (EC 2.5.1.6). Genes: NFIA_015020 (A1D317)
  L-methionine + ATP + H2O = S-adenosyl-L-methionine + phosphate + diphosphate [RHEA:21080]

Not placed at a step:
Other members. Genes: NFIA_039870 (A1D091)

Pathway: S-adenosyl-L-methionine biosynthesis (amino-acid biosynthesis) in Aspergillus fischeri NRRL 181.
